Lipopolysaccharide biosynthesis in Dyadobacter jejuensis

Class: Bacterial outer membrane biogenesis. Proteins placed by automatic annotation (unreviewed entries).

Member: 3-deoxy-8-phosphooctulonate synthase (EC 2.5.1.55). Genes: CLV98_1015 (A0A316AQV3)
  D-arabinose 5-phosphate + phosphoenolpyruvate + H2O = 3-deoxy-alpha-D-manno-2-octulosonate-8-phosphate + phosphate [RHEA:14053]
